One subsystem of AGORA2 Lachnospiraceae nov ERR1204046, a genome-scale metabolic model of Lachnospiraceae nov ERR1204046, version 2.01: 4 reactions and 4 genes.
Reactions are grouped by the subsystem they have in other AGORA2 strains.

1. acyl-CoA dehydrogenase (butanoyl-CoA), EC 1.3.8.1
   crotonoyl-CoA(4-) + H+ + NADH ⇌ Butanoyl-CoA + NAD+  (cytoplasm)
   Genes: ERR1204046.contigs.RAST.CDS.141

2. Phosphate butyryltransferase (EC 2.3.1.19)
   Butanoyl-CoA + phosphate ⇌ Butanoyl phosphate + CoA  (cytoplasm)
   Genes: ERR1204046.contigs.RAST.CDS.145

3. Butyrate kinase, reversible, EC 2.7.2.7
   ATP + Butyrate ⇌ ADP + Butanoyl phosphate  (cytoplasm)
   Genes: ERR1204046.contigs.RAST.CDS.146

4. acetoacetyl-CoA reductase reversible
   Acetoacetyl-CoA + H+ + NADPH → (S)-3-hydroxybutanoyl-CoA(4-) + NADP+  (cytoplasm)
   Genes: ERR1204046.contigs.RAST.CDS.140

Subsystem: Butanoate metabolism